Ectoine biosynthesis in Pontivivens nitratireducens

Class: Amine and polyamine biosynthesis. Proteins placed by automatic annotation (unreviewed entries).

Sub-pathway: L-ectoine from L-aspartate 4-semialdehyde
Step 1 of 3: diaminobutyrate--2-oxoglutarate transaminase (EC 2.6.1.76). Genes: ectB (G8E03_03475, A0A6G7VJ61)
  L-2,4-diaminobutanoate + 2-oxoglutarate = L-aspartate 4-semialdehyde + L-glutamate [RHEA:11160]
Step 2 of 3: diaminobutyrate acetyltransferase (EC 2.3.1.178). Genes: ectA (G8E03_03470, A0A6G7VQ42)
  L-2,4-diaminobutanoate + acetyl-CoA = (2S)-4-acetamido-2-aminobutanoate + CoA + H(+) [RHEA:16901]
Step 3 of 3: ectoine synthase (EC 4.2.1.108). Genes: ectC (G8E03_03480, A0A6G7VJ62)
  (2S)-4-acetamido-2-aminobutanoate = L-ectoine + H2O [RHEA:17281]
